Heme A biosynthesis in Parvularcula marina

Class: Porphyrin-containing compound metabolism. Proteins placed by automatic annotation (unreviewed entries).

Sub-pathway: heme A from heme O
Step 1 of 1: heme a synthase (EC 1.17.99.9). Genes: ctaA (DX908_04140, A0A371RGG9)
  Fe(II)-heme o + 2 A + H2O = Fe(II)-heme a + 2 AH2 [RHEA:63388]
